Organism: Mus musculus (translated from human by orthology)
Evidence: text mining, prediction, high-throughput screens or automatic expansion of pathway diagrams; not curated as such by hand

Text-mined or predicted regulation:
- Runx1 regulates transcription of [this gene product] [PAZAR, DoRothEA confidence D; PMID 20019798]
- Transcription factors without a cited paper, each regulates transcription of [this gene product]: Ar, E2f1, Egr1, Ets1, Foxa1, Foxp1, Hnf4a, Prdm14, Stat1, Tfap2c, Tp53 [PAZAR, DoRothEA confidence D]; Bmal1, Setdb1 [ReMap, DoRothEA confidence D]; Ctcf [HOCOMOCO, JASPAR, PAZAR, DoRothEA confidence C]; Myc [ENCODE-proximal]

Target: Arhgap39
Identifier: G3X932